# Cationic antimicrobial peptide (CAMP) resistance - Elizabethkingia miricola
KEGG pathway elb01503
Organism: Elizabethkingia miricola (Prokaryotes > Bacteria > Bacteroidota > Elizabethkingia)
Genes are placed on KEGG's reference pathway by orthology. The organism may not use every step.
Class: Human Diseases > Drug resistance: antimicrobial

Cationic antimicrobial peptides (CAMPs) play an important role in host defense against microbial infection and are key components of the innate immune response. These are found among all classes of life ranging from prokaryotes to humans. In addition to the natural peptides, thousands of synthetic variants have been produced. CAMPs weaken the integrity of the bacterial inner and outer membranes and subsequently kill bacterial cells. On the other hand, bacteria have developed a number of mechanisms against CAMPs. These resistance mechanisms include decreased affinity to CAMPs by substitution of anionic cell surface constituents with cationic molecules; biosynthesis and crosslinking of cell envelope components; external trapping mechanisms that bind or neutralize the CAMPs by direct secretion of proteins, or the release of CAMPs binding molecules from the host cell surface; membrane efflux pumps; and production of peptidases.

[Interactions and regulation (reference wiring, genes placed by orthology)]
- VO54_00004 [prtC] inhibits LL-37.
- mexA_1 group (mexA_1, bepF_1, bepF_2, mdtE, acrA, bepF_3, mexA_2) binds bepE_1 group (bepE_1, czcA_3, bepE_2, bepE_3, bepE_4, bepE_5, mdtB, mdtC).
- The complex of mexA_1 group + bepE_1 group binds bepC_1 group (bepC_1, bepC_2, bepC_3, tolC_1, tolC_2, VO54_00282 [tolC], VO54_00951 [tolC]).
- lpxA activates KDO2-lipid A.

[Genes]
- eptA (VO54_00982): Phosphoethanolamine transferase EptA [K03760; EC 2.7.8.43]
- VO54_00004: Astacin (Peptidase family M12A) [K01406; EC 3.4.24.40]
- amiA (VO54_02940): N-acetylmuramoyl-L-alanine amidase AmiA precursor [K01448; EC 3.5.1.28]
- mucD (VO54_02948): putative periplasmic serine endoprotease DegP-like precursor [K04771; EC 3.4.21.107]
- ppiB (VO54_00217): putative peptidyl-prolyl cis-trans isomerase [K03767; EC 5.2.1.8]
- mexA_1 (VO54_00662): Multidrug resistance protein MexA precursor [K03585]
- bepF_1 (VO54_01119): Efflux pump periplasmic linker BepF [K03585]
- bepF_2 (VO54_01672): Efflux pump periplasmic linker BepF [K03585]
- mdtE (VO54_01760): Multidrug resistance protein MdtE precursor [K03585]
- acrA (VO54_02184): Multidrug efflux pump subunit AcrA precursor [K03585]
- bepF_3 (VO54_03514): Efflux pump periplasmic linker BepF [K03585]
- mexA_2 (VO54_03947): Multidrug resistance protein MexA precursor [K03585]
- bepE_1 (VO54_00661): Efflux pump membrane transporter BepE [K18138]
- czcA_3 (VO54_00976): Cobalt-zinc-cadmium resistance protein CzcA [K18138]
- bepE_2 (VO54_01118): Efflux pump membrane transporter BepE [K18138]
- bepE_3 (VO54_01673): Efflux pump membrane transporter BepE [K18138]
- bepE_4 (VO54_01761): Efflux pump membrane transporter BepE [K18138]
- bepE_5 (VO54_02185): Efflux pump membrane transporter BepE [K18138]
- mdtB (VO54_03515): Multidrug resistance protein MdtB [K18138]
- mdtC (VO54_03946): Multidrug resistance protein MdtC [K18138]
- VO54_00282: Outer membrane efflux protein [K12340]
- VO54_00951: Outer membrane efflux protein [K12340]
- bepC_1 (VO54_02736): Outer membrane efflux protein BepC precursor [K12340]
- bepC_2 (VO54_02770): Outer membrane efflux protein BepC precursor [K12340]
- bepC_3 (VO54_03516): Outer membrane efflux protein BepC precursor [K12340]
- tolC_1 (VO54_03634): Outer membrane protein TolC precursor [K12340]
- tolC_2 (VO54_03948): Outer membrane protein TolC precursor [K12340]
- lpxA (VO54_03795): Acyl-(acyl-carrier-protein)--UDP-N-acetylglucosamine O-acyltransferase [K00677; EC 2.3.1.129]
